# Protein translocation > endoplasmic reticulum > GET post-translational insertion system > component GET1

Organism: Marchantia polymorpha
Source: MapMan bin assignment (PLAZA 5.0)

Genes assigned to this bin (1):
- Mapoly0007s0238

Identifier: 23.3.2.2
Parent bin: Protein translocation > endoplasmic reticulum > GET post-translational insertion system
